Terpenoid backbone biosynthesis - Polaribacter pectinis
KEGG pathway ppec00900
Organism: Polaribacter pectinis (Prokaryotes > Bacteria > Bacteroidota > Polaribacter)
Derived from the reference map by orthology, which does not show that the pathway is active here.
Only part of this genome's gene assignments is listed here.
Class: Metabolism > Metabolism of terpenoids and polyketides

C10-C20 isoprenoid biosynthesis, bacteria (module M00364, complete in this genome)
1. Dimethylallyl diphosphate + Isopentenyl diphosphate => Geranyl diphosphate. Dimethylallyl diphosphate + Isopentenyl diphosphate <=> Diphosphate + Geranyl diphosphate (R01658, EC 2.5.1.1). Catalysed by geranylgeranyl diphosphate synthase, type II: H9W90_14015.
2. Geranyl diphosphate + Isopentenyl diphosphate => trans,trans-Farnesyl diphosphate. Geranyl diphosphate + Isopentenyl diphosphate <=> Diphosphate + trans,trans-Farnesyl diphosphate (R02003, EC 2.5.1.10). Catalysed by geranylgeranyl diphosphate synthase, type II: H9W90_14015.
3. trans,trans-Farnesyl diphosphate + Isopentenyl diphosphate => Geranylgeranyl diphosphate. trans,trans-Farnesyl diphosphate + Isopentenyl diphosphate <=> Diphosphate + Geranylgeranyl diphosphate (R02061, EC 2.5.1.29). Catalysed by geranylgeranyl diphosphate synthase, type II: H9W90_14015.

C5 isoprenoid biosynthesis, mevalonate pathway (module M00095, partly present)
1. Acetyl-CoA <=> Acetoacetyl-CoA. 2 Acetyl-CoA <=> CoA + Acetoacetyl-CoA (R00238, EC 2.3.1.9). Catalysed by acetyl-CoA C-acetyltransferase: H9W90_02345.
2. Acetoacetyl-CoA + Acetyl-CoA => (S)-3-Hydroxy-3-methylglutaryl-CoA. Reaction R01978.
3. (S)-3-Hydroxy-3-methylglutaryl-CoA => (R)-Mevalonate. Reaction R02082.
4. (R)-Mevalonate => (R)-5-Phosphomevalonate. ATP + (R)-Mevalonate <=> ADP + (R)-5-Phosphomevalonate (R02245, EC 2.7.1.36). Catalysed by mevalonate kinase: H9W90_00630.
5. (R)-5-Phosphomevalonate => (R)-5-Diphosphomevalonate. Reaction R03245.
6. (R)-5-Diphosphomevalonate => Isopentenyl diphosphate. ATP + (R)-5-Diphosphomevalonate <=> ADP + Orthophosphate + Isopentenyl diphosphate + CO2 (R01121, EC 4.1.1.33). Catalysed by diphosphomevalonate decarboxylase: H9W90_00620.
7. Isopentenyl diphosphate <=> Dimethylallyl diphosphate (R01123, EC 5.3.3.2). Catalysed by isopentenyl-diphosphate Delta-isomerase: H9W90_02645, idi (H9W90_06050).

Further reactions
  (S)-3-Hydroxy-3-methylglutaryl-CoA <=> (R)-Mevalonate. (R)-Mevalonate + CoA + 2 NAD+ <=> (S)-3-Hydroxy-3-methylglutaryl-CoA + 2 NADH + 2 H+ (R02081, EC 1.1.1.88). Catalysed by hydroxymethylglutaryl-CoA reductase: H9W90_00570.
  D-Glyceraldehyde 3-phosphate + Pyruvate <=> 1-Deoxy-D-xylulose 5-phosphate. Pyruvate + D-Glyceraldehyde 3-phosphate <=> 1-Deoxy-D-xylulose 5-phosphate + CO2 (R05636, EC 2.2.1.7). Catalysed by 1-deoxy-D-xylulose-5-phosphate synthase: H9W90_14490.
  trans,trans-Farnesyl diphosphate => di-trans,poly-cis-Undecaprenyl diphosphate. trans,trans-Farnesyl diphosphate + 8 Isopentenyl diphosphate <=> di-trans,poly-cis-Undecaprenyl diphosphate + 8 Diphosphate (R06447, EC 2.5.1.31). Catalysed by undecaprenyl diphosphate synthase: H9W90_15230.
  trans,trans-Farnesyl diphosphate => all-trans-Octaprenyl diphosphate. trans,trans-Farnesyl diphosphate + 5 Isopentenyl diphosphate <=> all-trans-Octaprenyl diphosphate + 5 Diphosphate (R09248, EC 2.5.1.90). Catalysed by octaprenyl-diphosphate synthase: H9W90_15300.
  S-Farnesyl protein => Protein C-terminal S-farnesyl-L-cysteine. S-Farnesyl protein + H2O <=> Protein C-terminal S-farnesyl-L-cysteine + Peptide (R09845, EC 3.4.24.84). Catalysed by STE24 endopeptidase: H9W90_04785.

Modules complete in this genome
  C10-C20 isoprenoid biosynthesis, bacteria (M00364)
